EMBL GEMs Arcanobacterium urinimassiliense Marseille P3248, a genome-scale metabolic model of Arcanobacterium urinimassiliense Marseille P3248: subsystems with one or two reactions
The model file names no subsystems; reactions are grouped by the subsystem or pathway that their identifiers have in BiGG, VMH, KEGG or MetaCyc, so a group may be only a fragment of its pathway.

1. 2 succinyl 6 hydroxy 2 4 cyclohexadiene 1 carboxylate synthase, EC 2.2.1.9, 2.5.1.64, 4.1.1.71
   2-Oxoglutarate + H+ + Isochorismate → 2-Succinyl-6-hydroxy-2,4-cyclohexadiene-1-carboxylate + CO2 + Pyruvate  (cytosol)
   Genes: WP_073996714.1
Subsystem: Ubiquinone and other terpenoid-quinone biosynthesis

1. 3 Hydroxyacyl ACPCoA Transacylase
   (R)-3-Hydroxytetradecanoyl-[acyl-carrier protein] + CoA ⇌ Acyl carrier protein + (R)-3-hydroxytetradecanoyl-coa  (cytosol)
2. 3R  3 Hydroxyacyl CoANADP oxidoreductase, EC 1.1.1.36
   3-Oxotetradecanoyl-CoA + H+ + NADPH ⇌ NADP+ + (R)-3-hydroxytetradecanoyl-coa  (cytosol)
Subsystem: PHAs Metabolism

1. Phosphoacetylglucosamine mutase, EC 5.4.2.3
   N-Acetyl-D-glucosamine 6-phosphate ⇌ N-Acetyl-D-glucosamine 1-phosphate  (cytosol)
   Genes: WP_073996065.1
Subsystem: Aminosugars metabolism

1. Adenylate kinase (d form)
   DAMP + DATP ⇌ 2 DADP  (cytosol)
   Genes: WP_073996053.1
Subsystem: Nucleotides

1. 4 amino 5 hydroxymethyl 2 methylpyrimidine synthetase
   5-amino-1-(5-phospho-D-ribosyl)imidazole + H2O → 4-Amino-5-hydroxymethyl-2-methylpyrimidine + Glycolaldehyde + 0.5 O2 + Phosphate  (cytosol)
Subsystem: Coenzymes and prosthetic groups

1. Phosphoribosylaminoimidazole carboxylase, EC 4.1.1.21
   5-amino-1-(5-phospho-D-ribosyl)imidazole + CO2 ⇌ 5-amino-1-(5-phospho-D-ribosyl)imidazole-4-carboxylate + H+  (cytosol)
Subsystem: IMP Biosynthesis

1. L-alanine dehydrogenase, EC 1.4.1.1
   L-Alanine + H2O + NAD+ → H+ + NADH + Ammonium + Pyruvate  (cytosol)
   Genes: WP_073996135.1
Subsystem: Amino Acid Metabolism

1. Alcohol dehydrogenase  glycerol  NADP, EC 1.1.1.72
   D-Glyceraldehyde + H+ + NADPH → Glycerol + NADP+  (cytosol)
   Genes: WP_073995852.1 or WP_073995885.1 or WP_073996341.1
2. Dihydroxyacetone kinase, EC 2.7.1.29
   ATP + Dihydroxyacetone → ADP + Dihydroxyacetone phosphate + H+  (cytosol)
   Genes: WP_073995714.1 or WP_073995874.1 or WP_073996648.1
Subsystem: Glycerolipid metabolism

1. Methylglyoxal synthase, EC 4.2.3.3
   Dihydroxyacetone phosphate → Methylglyoxal + Phosphate  (cytosol)
   Genes: WP_073996755.1 (can also be spontaneous)
2. Aldose reductase (methylglyoxal), EC 1.1.1.-
   H+ + Methylglyoxal + NADPH → Acetol + NADP+  (cytosol)
   Genes: WP_073995852.1 or WP_073995885.1
Subsystem: Methylglyoxal Metabolism

1. S-adenosylmethione:2-demthylmenaquinone methyltransferase (menaquinone 8)
   2-Demethylmenaquinone 8 + S-Adenosyl-L-methionine + H+ → S-Adenosyl-L-homocysteine + Menaquinol 8  (cytosol)
   Genes: WP_073996710.1
Subsystem: Ubiquinone Biosynthesis

1. Amylose hydrolysis by alpha-1,4-amylase
   199 H2O + Amylose (n=300 repeat units, alpha-1,4-glc) → 100 D-Glucose + 100 Maltose  (extracellular space)
   Genes: WP_073997026.1
Subsystem: Starch metabolism

1. L-arginine transport via ABC system, EC 3.6.3.21
   ATP [cytosol] + H2O [cytosol] + L-Arginine [extracellular space] → ADP [cytosol] + L-Arginine [cytosol] + H+ [cytosol] + Phosphate [cytosol]
   Genes: WP_073996493.1 and WP_073996813.1 and WP_073996814.1
Subsystem: ATP-driven transport

1. Benzoylsuccinyl-CoA thiolase
   CoA + 4 H+ + O-Succinylbenzoyl-CoA ⇌ Succinyl-CoA + Benzoyl-CoA  (cytosol)
2. Succinyl:benzoate CoA transferase
   4 H+ + Succinyl-CoA + Benzoate ⇌ Succinate + Benzoyl-CoA  (cytosol)
Subsystem: Aromatic Compound degradation

1. DCTP deaminase, EC 3.5.4.13
   CTP + H+ + H2O → Ammonium + UTP  (cytosol)
   Genes: WP_073996812.1
2. Pyrimidine-nucleoside phosphorylase (cytosine), EC 2.4.2.2
   Cytosine + Alpha-D-Ribose 1-phosphate → Cytidine + Phosphate  (cytosol)
Subsystem: Pyrimidine metabolism

1. Dihydroneopterin aldolase
   Dihydroneopterin → Glycolaldehyde + 2 Amino 4 hydroxy 6 hydroxymethyl 7 8 dihydropteridine  (cytosol)
   Genes: WP_073996734.1
Subsystem: Folate biosynthesis

1. GTP cyclohydrolase II
   GTP + 3 H2O → Formate + 2 H+ + Diphosphate + 2 5 Diamino 6 hydroxy 4 5 phosphoribosylamino pyrimidine  (cytosol)
   Genes: WP_073996510.1
2. Diaminohydroxyphosphoribosylaminopyrimidine deaminase
   H+ + H2O + 2 5 Diamino 6 hydroxy 4 5 phosphoribosylamino pyrimidine → 5-Amino-6-(5'-phosphoribosylamino)uracil + Ammonium  (cytosol)
   Genes: WP_084790060.1
Subsystem: Riboflavin metabolism

1. Fatty acid  CoA ligase  tetradecanoate
   ATP + CoA + Tetradecanoate (n-C14:0) → AMP + Diphosphate + Tetradecanoyl-CoA (n-C14:0CoA)  (cytosol)
   Genes: WP_073995969.1 or WP_073996192.1
Subsystem: Fatty Acid Degradation

1. Fatty acid oxidation (tetradecanoate)
   ATP + 7 CoA + 6 FAD + 6 H2O + 6 NAD+ + Tetradecanoate (n-C14:0) → 7 Acetyl-CoA + AMP + 6 FADH2 + 6 H+ + 6 NADH + Diphosphate  (cytosol)
2. Fatty acid synthase  n C161
   4 H+ + Malonyl-CoA + 3 NADPH + O2 + Tetradecanoate (n-C14:0) → CO2 + CoA + 3 H2O + Hexadecenoate (n-C16:1) + 3 NADP+  (cytosol)
Subsystem: Fatty Acid Metabolism

1. Glutamate dehydrogenase (NADP), EC 1.4.1.4
   L-Glutamate + H2O + NADP+ ⇌ 2-Oxoglutarate + H+ + NADPH + Ammonium  (cytosol)
   Genes: WP_073996776.1
Subsystem: Glutamate metabolism

1. Glycogen hydrolysis by samylases
   1124 H2O + Glycogen (n=1500 repeat units) (glc alpha 1,4/6 glc) → 750 D-Glucose + 375 Maltose  (extracellular space)
   Genes: WP_073997026.1
Subsystem: Glycogen Metabolism

1. Glycolate oxidase, EC 1.1.3.15
   Glycolate + O2 → Glyoxylate + Hydrogen peroxide  (cytosol)
   Genes: WP_073996742.1
Subsystem: Glyoxylate and dicarboxylate metabolism

1. HCO3 equilibration reaction, EC 4.2.1.1
   CO2 + H2O ⇌ H+ + Bicarbonate  (cytosol)
   Genes: none (spontaneous)
Subsystem: Butanoate metabolism

1. HSDx, EC 1.1.1.3
   L-Homoserine + NAD+ ⇌ L-Aspartate 4-semialdehyde + H+ + NADH  (cytosol)
   Genes: WP_073996680.1
Subsystem: Glycine, serine, alanine, and threonine metabolism

1. Inositol 2-dehydrogenase, EC 1.1.1.18
   Myo-Inositol + NAD+ → H+ + NADH + 2-Inosose  (cytosol)
   Genes: WP_073995985.1
2. Pyruvate,phosphate dikinase., EC 2.7.9.1
   ATP + Phosphate + Pyruvate → AMP + H+ + Phosphoenolpyruvate + Diphosphate  (cytosol)
   Genes: WP_073996746.1
Subsystem: Central Metabolism

1. Ketol-acid reductoisomerase (2,3-dihydroxy-3-methylbutanoate), EC 1.1.1.86
   (R)-2,3-Dihydroxy-3-methylbutanoate + NADP+ ⇌ (S)-2-Acetolactate + H+ + NADPH  (cytosol)
   Genes: WP_073995711.1
2. Valine transaminase, EC 2.6.1.6
   2-Oxoglutarate + L-Valine ⇌ 3-Methyl-2-oxobutanoate + L-Glutamate  (cytosol)
Subsystem: Valine, leucine, and isoleucine metabolism

1. Potassium transport out via proton antiport
   Potassium [cytosol] + H+ [extracellular space] → H+ [cytosol] + Potassium [extracellular space]
   Genes: WP_073996809.1 or WP_073996810.1 or WP_073996811.1 or WP_073997042.1
Subsystem: Channel-type facilitator

1. Alpha glucosidase, EC 3.2.1.20
   H2O + Maltose → 2 D-Glucose  (cytosol)
   Genes: WP_073996118.1 or WP_084789867.1
Subsystem: Starch and sucrose metabolism

1. 2C-methyl-D-erythritol 2,4 cyclodiphosphate dehydratase
   2-C-methyl-D-erythritol 2,4-cyclodiphosphate + H+ + Ferredoxin (reduced form 4:2) → 1-hydroxy-2-methyl-2-(E)-butenyl 4-diphosphate + H2O + Ferredoxin (oxidized form 4:2)  (cytosol)
   Genes: WP_073996959.1
2. Phosphopantothenate-cysteine ligase, EC 6.3.2.5
   D-4'-Phosphopantothenate + CTP + L-Cysteine → N-((R)-4-Phosphopantothenoyl)-L-cysteine + CDP + H+ + Phosphate  (cytosol)
   Genes: WP_084789895.1
Subsystem: Vitamins and Cofactor Biosynthesis

1. Myo Inositol 1 phosphate synthase, EC 5.5.1.4
   D-Glucose 6-phosphate → 1D-myo-Inositol 1-phosphate  (cytosol)
   Genes: WP_073996791.1
Subsystem: Inositol phosphate metabolism

1. 5,10-methylenetetrahydrofolate reductase (Ferredoxin) Electron bifurcating
   H+ + 5,10-Methylenetetrahydrofolate + 2 NADH + Ferredoxin (oxidized form 4:2) ⇌ 5-Methyltetrahydrofolate + 2 NAD+ + Ferredoxin (reduced form 4:2)  (cytosol)
Subsystem: Wood Ljungadhl Pathway

1. NAPRTase, EC 2.4.2.11
   H+ + Nicotinate + 5-Phospho-alpha-D-ribose 1-diphosphate → Nicotinate D-ribonucleotide + Diphosphate  (cytosol)
   Genes: WP_073996241.1
Subsystem: Nicotinate and nicotinamide metabolism

1. Nucleoside-triphosphatase (ATP), EC 3.6.4.9
   ATP + H2O → ADP + H+ + Phosphate  (cytosol)
   Genes: WP_073996689.1 or WP_073997040.1 or WP_084790071.1
2. ATP maintenance requirement, EC 3.6.1.15, 3.6.1.3, 3.6.1.5
   ATP + H2O → ADP + H+ + Phosphate  (cytosol)
   Genes: none (spontaneous)
Subsystem: Biomass and maintenance functions

1. NTRARz
   Nitrate + Reduced thioredoxin → H2O + Nitrite + Oxidized thioredoxin  (cytosol)
   Genes: WP_073996230.1
Subsystem: Nitrite metabolism

1. Polyphosphate kinase
   ATP + Diphosphate → ADP + Inorganic triphosphate  (cytosol)
   Genes: WP_084790072.1
Subsystem: Respiration

1. 4'-Phosphopantothenate:L-cysteine ligase, EC 6.3.2.5
   D-4'-Phosphopantothenate + ATP + L-Cysteine → N-((R)-4-Phosphopantothenoyl)-L-cysteine + AMP + H+ + Diphosphate  (cytosol)
   Genes: WP_084789895.1
Subsystem: CoA Biosynthesis

1. Phosphoribosylaminoimidazole synthetase, EC 6.3.3.1
   ATP + 2-(Formamido)-N1-(5-phospho-D-ribosyl)acetamidine → ADP + 5-amino-1-(5-phospho-D-ribosyl)imidazole + H+ + Phosphate  (cytosol)
   Genes: WP_073996517.1
Subsystem: Nucleotides and nucleic acids

1. Pyridoxine oxidase, EC 1.4.3.5
   O2 + Pyridoxine → Hydrogen peroxide + Pyridoxal  (cytosol)
   Genes: WP_073996067.1
Subsystem: Vitamin B6 metabolism

1. Raffinose hydrolyzing enzyme, EC 3.2.1.26
   H2O + Raffinose → D-Fructose + Melibiose  (cytosol)
   Genes: WP_073996892.1
Subsystem: Raffinose Metabolism

1. Raffinose hydrolase, EC 3.2.1.26
   H2O + Raffinose → D-Fructose + Melibiose  (periplasm)
   Genes: WP_073996892.1
Subsystem: Alternate Carbon source

1. 5 deoxyribos 5 ylhomocysteinase, EC 4.4.1.21
   H2O + S-Ribosyl-L-homocysteine → L-Homocysteine + D-Ribose  (cytosol)
Subsystem: Amino acids and related molecules

1. D sorbitol dehydrogenase  D fructose producing, EC 1.1.1.15
   NAD+ + D-Sorbitol → D-Fructose + H+ + NADH  (cytosol)
   Genes: WP_084790040.1
Subsystem: Fructose and mannose metabolism

1. D sorbitol transport in via proton symport
   H+ [extracellular space] + D-Sorbitol [extracellular space] → H+ [cytosol] + D-Sorbitol [cytosol]
Subsystem: Secondary transporters

1. SHCHCS
   Isochorismate + Succinic semialdehyde → 2-Succinyl-6-hydroxy-2,4-cyclohexadiene-1-carboxylate + Pyruvate  (cytosol)
   Genes: WP_073996714.1
2. SHCHF2
   Fe2+ + Sirohydrochlorin 2 → 2 H+ + Siroheme  (cytosol)
   Genes: WP_073996838.1
Subsystem: Cofactor Metabolism

1. Sucrose phosphate synthase, EC 2.4.1.14
   D-Fructose 6-phosphate + UDPglucose → H+ + Sucrose 6-phosphate + UDP  (cytosol)
Subsystem: Glycogen and sucrose metabolism

1. Succinyl-coA reductase (NADPH), EC 1.2.1.76
   H+ + NADPH + Succinyl-CoA ⇌ CoA + NADP+ + Succinic semialdehyde  (cytosol)
Subsystem: Oxidoreduction of electron transfer metabolites

1. Sucrose transport in via ABC transport
   ATP [cytosol] + H2O [cytosol] + Sucrose [extracellular space] → ADP [cytosol] + H+ [cytosol] + Phosphate [cytosol] + Sucrose [cytosol]
Subsystem: SUC transport

1. DTDP-4-dehydrorhamnose reductase, EC 1.1.1.133
   DTDP-L-rhamnose + NADP+ ⇌ DTDP-4-dehydro-6-deoxy-L-mannose + H+ + NADPH  (cytosol)
   Genes: WP_073996001.1
Subsystem: Lipopolysaccharide biosynthesis

1. Hydrogen peroxide reductase (thioredoxin), EC 1.11.1.16
   Hydrogen peroxide + Reduced thioredoxin → 2 H2O + Oxidized thioredoxin  (cytosol)
   Genes: WP_073996247.1 and WP_073996531.1
Subsystem: Cofactor and Prosthetic Group Metabolism

1. Thiaminase, EC 3.5.99.2
   H2O + Thiamin → 4-Amino-5-hydroxymethyl-2-methylpyrimidine + 4-Methyl-5-(2-hydroxyethyl)-thiazole + H+  (cytosol)
Subsystem: Thiamine metabolism

1. Tryptophan transaminase, EC 2.6.1.27
   2-Oxoglutarate + L-Tryptophan ⇌ L-Glutamate + Indolepyruvate  (cytosol)
   Genes: WP_073996624.1
Subsystem: Tryptophan metabolism

1. UDP-N-acetyl-D-glucosamine 2-epimerase (Hydrolysis), EC 5.1.3.7
   H2O + UDP-N-acetyl-D-glucosamine → N-Acetyl-D-mannosamine + H+ + UDP  (cytosol)
   Genes: WP_073996938.1
Subsystem: Aminosugar metabolism